DNA damage response > nonhomologous end-joining (NHEJ) repair > Ku70-Ku80 helicase complex
Zea mays, MapMan bin assignment (PLAZA 5.0)

Identifier: 14.4.1
Parent bin: DNA damage response > nonhomologous end-joining (NHEJ) repair
Child terms with annotated genes: DNA damage response > nonhomologous end-joining (NHEJ) repair > Ku70-Ku80 helicase complex > component KU70 (1); DNA damage response > nonhomologous end-joining (NHEJ) repair > Ku70-Ku80 helicase complex > component KU80 (1)

DNA damage response > nonhomologous end-joining (NHEJ) repair > Ku70-Ku80 helicase complex > component KU70 (1):
- LOC100381505 (ATP-dependent DNA helicase 2 subunit KU70)

DNA damage response > nonhomologous end-joining (NHEJ) repair > Ku70-Ku80 helicase complex > component KU80 (1):
- LOC100281554 (uncharacterized LOC100281554)
